# Propanoate metabolism - Brevibacillus gelatini
KEGG pathway bgel00640
Organism: Brevibacillus gelatini (Prokaryotes > Bacteria > Bacilli > Brevibacillus)
The steps and any description are KEGG's general ones. This genome's genes are matched to them by orthology.
Only part of this genome's gene assignments is listed here.
Class: Metabolism > Carbohydrate metabolism

Reactions
  Oxaloacetate + Propanoyl-CoA <=> 2-Methylcitrate. 2-Methylcitrate + CoA <=> Propanoyl-CoA + Oxaloacetate + H2O (R00931, EC 2.3.3.5). Catalysed by 2-methylcitrate synthase: citZ (AAFJ72_05805).
  (Z)-But-2-ene-1,2,3-tricarboxylate <=> (2S,3R)-3-Hydroxybutane-1,2,3-tricarboxylate. (2S,3R)-3-Hydroxybutane-1,2,3-tricarboxylate <=> (Z)-But-2-ene-1,2,3-tricarboxylate + H2O (R04425, EC 4.2.1.99). Catalysed by aconitate hydratase A / 2-methylisocitrate dehydratase: acnA (AAFJ72_15710).
  (2S,3R)-3-Hydroxybutane-1,2,3-tricarboxylate <=> Succinate. (2S,3R)-3-Hydroxybutane-1,2,3-tricarboxylate <=> Pyruvate + Succinate (R00409, EC 4.1.3.30). Catalysed by isocitrate/methylisocitrate lyase: aceA (AAFJ72_00240).
  Propanoyl phosphate <=> Propanoyl-CoA. Propanoyl-CoA + Orthophosphate <=> Propanoyl phosphate + CoA (R00921, EC 2.3.1.8). Catalysed by putative phosphotransacetylase: pduL (AAFJ72_20460).
  Enzyme N6-(dihydrolipoyl)lysine => Enzyme N6-(lipoyl)lysine. Enzyme N6-(dihydrolipoyl)lysine + NAD+ <=> Enzyme N6-(lipoyl)lysine + NADH + H+ (R07618, EC 1.8.1.4). Catalysed by dihydrolipoyl dehydrogenase: lpdA (AAFJ72_09585), lpdA (AAFJ72_11270), lpdA (AAFJ72_12175), lpdA (AAFJ72_21015).
  beta-Alanine <=> 3-Oxopropanoate. beta-Alanine + 2-Oxoglutarate <=> 3-Oxopropanoate + L-Glutamate (R00908, EC 2.6.1.19). Catalysed by 4-aminobutyrate aminotransferase / (S)-3-amino-2-methylpropionate transaminase / 5-aminovalerate transaminase: gabT (AAFJ72_20945).
  Acetyl-CoA => Malonyl-CoA. ATP + Acetyl-CoA + HCO3- <=> ADP + Orthophosphate + Malonyl-CoA (R00742, EC 6.4.1.2). Catalysed by acetyl-CoA carboxylase carboxyl transferase subunit beta: accD (AAFJ72_05760).
  Succinate <=> Succinyl-CoA. ATP + Succinate + CoA <=> ADP + Orthophosphate + Succinyl-CoA (R00405, EC 6.2.1.5). Catalysed by succinyl-CoA synthetase alpha subunit: sucD (AAFJ72_12910); succinyl-CoA synthetase beta subunit: sucC (AAFJ72_12915).
  (S)-Lactaldehyde <=> Methylglyoxal. (S)-Lactaldehyde + NADP+ <=> Methylglyoxal + NADPH + H+ (R02260, EC 1.1.1.283). Catalysed by methylglyoxal/glyoxal reductase: AAFJ72_01775, AAFJ72_15745.
